Photosynthesis > photophosphorylation > linear electron flow > ferredoxin electron carrier activities > non-NADP-reduction-targeted ferredoxin (FdC)
Vanilla planifolia, MapMan bin assignment (PLAZA 5.0)

Identifier: 1.1.5.1.2
Parent bin: Photosynthesis > photophosphorylation > linear electron flow > ferredoxin electron carrier activities

Genes assigned to this bin (3):
- HPP92_012134
- HPP92_013491
- HPP92_026045
